Organism: Ostreococcus lucimarinus
Source: MapMan bin assignment (Mercator4 X4, Ensembl Plants 39)

Genes assigned to this bin (1):
- OSTLU_30712 (predicted protein)

MapMan bin: RNA processing > RNA editing > adenosine deamination > TAD2-TAD3 tRNA adenosine deaminase complex > TAD3 component
Identifier: 16.6.1.1.2
Parent bin: RNA processing > RNA editing > adenosine deamination > TAD2-TAD3 tRNA adenosine deaminase complex
